Tricarboxylic acid cycle in Halobacillus halophilus DSM 2266

Class: Carbohydrate metabolism. Proteins placed by automatic annotation (unreviewed entries).

Sub-pathway: (S)-malate from fumarate
Step 1 of 1: fumarate hydratase (EC 4.2.1.2). Genes: fumC (HBHAL_2183, I0JK68)
  (S)-malate = fumarate + H2O [RHEA:12460]

Sub-pathway: oxaloacetate from (S)-malate (quinone route)
Step 1 of 1: malate dehydrogenase (quinone) (EC 1.1.5.4). Genes: mqo (HBHAL_2410, I0JKT5), mqo (HBHAL_5040, I0JTA3)
  (S)-malate + a quinone = a quinol + oxaloacetate [RHEA:46012]

Sub-pathway: isocitrate from oxaloacetate
Step 1 of 2: citrate synthase (unknown stereospecificity) (EC 2.3.3.16); citrate (Si)-synthase (EC 2.3.3.1). Genes: citZ (HBHAL_3759, I0JPN4)
  oxaloacetate + acetyl-CoA + H2O = citrate + CoA + H(+) [RHEA:16845]
Step 2 of 2: aconitate hydratase (EC 4.2.1.3). Genes: acnA (HBHAL_3144, I0JMX0), HBHAL_4828 (I0JSP4)
  citrate = D-threo-isocitrate [RHEA:10336]

Sub-pathway: succinate from succinyl-CoA (ligase route)
Step 1 of 1: succinate--CoA ligase (ADP-forming) (EC 6.2.1.5); succinate--CoA ligase (GDP-forming) (EC 6.2.1.4). Genes: sucC (HBHAL_3021, I0JMJ8), sucD (HBHAL_3022, I0JMJ9)
  succinate + ATP + CoA = succinyl-CoA + ADP + phosphate [RHEA:17661]
  GTP + succinate + CoA = succinyl-CoA + GDP + phosphate [RHEA:22120]
